Aminoacyl-tRNA biosynthesis - Methanococcus voltae
KEGG pathway mvo00970
Organism: Methanococcus voltae (Prokaryotes > Archaea > Methanobacteriota > Methanococcus)
Derived from the reference map by orthology, which does not show that the pathway is active here.
Class: Genetic Information Processing > Translation

Reactions:
* L-Tyrosine => L-Tyrosyl-tRNA(Tyr). ATP + L-Tyrosine + tRNA(Tyr) <=> AMP + Diphosphate + L-Tyrosyl-tRNA(Tyr) (R02918, EC 6.1.1.1). Catalysed by tyrosyl-tRNA synthetase: Mvol_1702.
* L-Alanine => L-Alanyl-tRNA. ATP + L-Alanine + tRNA(Ala) <=> AMP + Diphosphate + L-Alanyl-tRNA (R03038, EC 6.1.1.7). Catalysed by alanyl-tRNA synthetase: Mvol_1658.
* L-Arginine => L-Arginyl-tRNA(Arg). ATP + L-Arginine + tRNA(Arg) <=> AMP + Diphosphate + L-Arginyl-tRNA(Arg) (R03646, EC 6.1.1.19). Catalysed by arginyl-tRNA synthetase: Mvol_0999.
* L-Aspartate => L-Aspartyl-tRNA(Asn). ATP + L-Aspartate + tRNA(Asn) <=> AMP + Diphosphate + L-Aspartyl-tRNA(Asn) (R03647, EC 6.1.1.23). Catalysed by nondiscriminating aspartyl-tRNA synthetase: Mvol_1504.
* L-Asparaginyl-tRNA(Asn) => L-Aspartyl-tRNA(Asn). L-Asparaginyl-tRNA(Asn) + L-Glutamate + Orthophosphate + ADP <=> L-Aspartyl-tRNA(Asn) + L-Glutamine + ATP + H2O (R04212, EC 6.3.5.6). Catalysed by aspartyl-tRNA(Asn)/glutamyl-tRNA(Gln) amidotransferase subunit A: Mvol_1080; aspartyl-tRNA(Asn)/glutamyl-tRNA(Gln) amidotransferase subunit B: Mvol_0900; aspartyl-tRNA(Asn)/glutamyl-tRNA(Gln) amidotransferase subunit C: Mvol_0135.
* L-Cysteine => L-Cysteinyl-tRNA(Cys). ATP + L-Cysteine + tRNA(Cys) <=> AMP + Diphosphate + L-Cysteinyl-tRNA(Cys) (R03650, EC 6.1.1.16). Catalysed by cysteinyl-tRNA synthetase: Mvol_0611.
* Glutaminyl-tRNA => L-Glutamyl-tRNA(Gln). Glutaminyl-tRNA + L-Glutamate + Orthophosphate + ADP <=> L-Glutamyl-tRNA(Gln) + L-Glutamine + ATP + H2O (R03905, EC 6.3.5.7). Catalysed by aspartyl-tRNA(Asn)/glutamyl-tRNA(Gln) amidotransferase subunit A: Mvol_1080; aspartyl-tRNA(Asn)/glutamyl-tRNA(Gln) amidotransferase subunit B: Mvol_0900; aspartyl-tRNA(Asn)/glutamyl-tRNA(Gln) amidotransferase subunit C: Mvol_0135; glutamyl-tRNA(Gln) amidotransferase subunit E: Mvol_0269; glutamyl-tRNA(Gln) amidotransferase subunit D: Mvol_0270.
* Glycine => Glycyl-tRNA(Gly). ATP + Glycine + tRNA(Gly) <=> AMP + Diphosphate + Glycyl-tRNA(Gly) (R03654, EC 6.1.1.14). Catalysed by glycyl-tRNA synthetase: Mvol_1558.
* L-Histidine => L-Histidyl-tRNA(His). ATP + L-Histidine + tRNA(His) <=> AMP + Diphosphate + L-Histidyl-tRNA(His) (R03655, EC 6.1.1.21). Catalysed by histidyl-tRNA synthetase: Mvol_1500.
* L-Isoleucine => L-Isoleucyl-tRNA(Ile). ATP + L-Isoleucine + tRNA(Ile) <=> AMP + Diphosphate + L-Isoleucyl-tRNA(Ile) (R03656, EC 6.1.1.5). Catalysed by isoleucyl-tRNA synthetase: Mvol_1188.
* L-Leucine => L-Leucyl-tRNA. ATP + L-Leucine + tRNA(Leu) <=> AMP + Diphosphate + L-Leucyl-tRNA (R03657, EC 6.1.1.4). Catalysed by leucyl-tRNA synthetase: Mvol_0439.
* L-Lysine => L-Lysyl-tRNA. ATP + L-Lysine + tRNA(Lys) <=> AMP + Diphosphate + L-Lysyl-tRNA (R03658, EC 6.1.1.6). Catalysed by lysyl-tRNA synthetase, class I: Mvol_0213.
* L-Methionine => L-Methionyl-tRNA. ATP + L-Methionine + tRNA(Met) <=> AMP + Diphosphate + L-Methionyl-tRNA (R03659, EC 6.1.1.10). Catalysed by methionyl-tRNA synthetase: Mvol_1719.
* L-Phenylalanine => L-Phenylalanyl-tRNA(Phe). ATP + L-Phenylalanine + tRNA(Phe) <=> AMP + Diphosphate + L-Phenylalanyl-tRNA(Phe) (R03660, EC 6.1.1.20). Catalysed by phenylalanyl-tRNA synthetase alpha chain: Mvol_1085; phenylalanyl-tRNA synthetase beta chain: Mvol_0650.
* L-Proline => L-Prolyl-tRNA(Pro). ATP + L-Proline + tRNA(Pro) <=> AMP + Diphosphate + L-Prolyl-tRNA(Pro) (R03661, EC 6.1.1.15). Catalysed by prolyl-tRNA synthetase: Mvol_0729.
* L-Serine => L-Seryl-tRNA(Ser). ATP + L-Serine + tRNA(Ser) <=> AMP + Diphosphate + L-Seryl-tRNA(Ser) (R03662, EC 6.1.1.11). Catalysed by seryl-tRNA synthetase: Mvol_0762.
* L-Threonine => L-Threonyl-tRNA(Thr). ATP + L-Threonine + tRNA(Thr) <=> AMP + Diphosphate + L-Threonyl-tRNA(Thr) (R03663, EC 6.1.1.3). Catalysed by threonyl-tRNA synthetase: Mvol_1634.
* L-Tryptophan => L-Tryptophanyl-tRNA(Trp). ATP + L-Tryptophan + tRNA(Trp) <=> AMP + Diphosphate + L-Tryptophanyl-tRNA(Trp) (R03664, EC 6.1.1.2). Catalysed by tryptophanyl-tRNA synthetase: Mvol_1158.
* L-Valine => L-Valyl-tRNA(Val). ATP + L-Valine + tRNA(Val) <=> AMP + Diphosphate + L-Valyl-tRNA(Val) (R03665, EC 6.1.1.9). Catalysed by valyl-tRNA synthetase: Mvol_0928.
* L-Aspartate => L-Aspartyl-tRNA(Asp). tRNA(Asp) + L-Aspartate + ATP <=> L-Aspartyl-tRNA(Asp) + Diphosphate + AMP (R05577, EC 6.1.1.23). Catalysed by nondiscriminating aspartyl-tRNA synthetase: Mvol_1504.
* L-Glutamate => L-Glutamyl-tRNA(Glu). tRNA(Glu) + L-Glutamate + ATP <=> L-Glutamyl-tRNA(Glu) + Diphosphate + AMP (R05578, EC 6.1.1.17). Catalysed by glutamyl-tRNA synthetase: Mvol_1018.
* L-Serine => L-Seryl-tRNA(Sec). ATP + L-Serine + tRNA(Sec) <=> AMP + Diphosphate + L-Seryl-tRNA(Sec) (R08218, EC 6.1.1.11). Catalysed by seryl-tRNA synthetase: Mvol_0762.
* L-Seryl-tRNA(Sec) => L-Selenocysteinyl-tRNA(Sec). L-Seryl-tRNA(Sec) + Selenophosphoric acid <=> L-Selenocysteinyl-tRNA(Sec) + Orthophosphate (R08219, EC 2.9.1.1). Catalysed by L-seryl-tRNA(Ser) seleniumtransferase: Mvol_1405.
* L-Seryl-tRNA(Sec) => O-Phosphoseryl-tRNA(Sec). L-Seryl-tRNA(Sec) + ATP <=> O-Phosphoseryl-tRNA(Sec) + ADP (R08223, EC 2.7.1.164). Catalysed by O-phosphoseryl-tRNA(Sec) kinase: Mvol_1610.
* O-Phosphoseryl-tRNA(Sec) => L-Selenocysteinyl-tRNA(Sec). O-Phosphoseryl-tRNA(Sec) + Selenophosphoric acid + H2O <=> L-Selenocysteinyl-tRNA(Sec) + 2 Orthophosphate (R08224, EC 2.9.1.2). Catalysed by O-phospho-L-seryl-tRNASec:L-selenocysteinyl-tRNA synthase: Mvol_0257.
* O-Phospho-L-serine => O-Phosphoseryl-tRNA(Cys). O-Phospho-L-serine + tRNA(Cys) + ATP <=> O-Phosphoseryl-tRNA(Cys) + Diphosphate + AMP (R08576, EC 6.1.1.27). Catalysed by O-phosphoseryl-tRNA synthetase: Mvol_0433.
* O-Phosphoseryl-tRNA(Cys) => L-Cysteinyl-tRNA(Cys). O-Phosphoseryl-tRNA(Cys) + Hydrogen sulfide <=> L-Cysteinyl-tRNA(Cys) + Orthophosphate (R08577, EC 2.5.1.73). Catalysed by Sep-tRNA:Cys-tRNA synthetase: Mvol_0651.

Other genes on the map:
* Mvol_R0007: tRNA-Ala [K14218]
* Mvol_R0030: tRNA-Ala [K14218]
* Mvol_R0012: tRNA-Arg [K14219]
* Mvol_R0003: tRNA-Arg [K14219]
* Mvol_R0004: tRNA-Arg [K14219]
* Mvol_R0002: tRNA-Arg [K14219]
* Mvol_R0022: tRNA-Asn [K14220]
* Mvol_R0040: tRNA-Asp [K14221]
* Mvol_R0043: tRNA-Asp [K14221]
* Mvol_R0009: tRNA-Cys [K14222]
* Mvol_R0033: tRNA-Gln [K14223]
* Mvol_R0001: tRNA-Glu [K14224]
* Mvol_R0024: tRNA-Glu [K14224]
* Mvol_R0005: tRNA-Gly [K14225]
* Mvol_R0006: tRNA-Gly [K14225]
* Mvol_R0026: tRNA-His [K14226]
* Mvol_R0015: tRNA-Ile [K14227]
* Mvol_R0044: tRNA-Leu [K14228]
* Mvol_R0025: tRNA-Leu [K14228]
* Mvol_R0016: tRNA-Leu [K14228]
* Mvol_R0038: tRNA-Lys [K14229]
* Mvol_R0041: tRNA-Lys [K14229]
* Mvol_R0017: tRNA-Met [K14230]
* Mvol_R0023: tRNA-Met [K14230]
* Mvol_R0045: tRNA-Met [K14230]
* Mvol_R0046: tRNA-Met [K14230]
* Mvol_R0021: tRNA-Phe [K14231]
* Mvol_R0036: tRNA-Pro [K14232]
* Mvol_R0008: tRNA-Ser [K14233]
* Mvol_R0011: tRNA-Ser [K14233]
* Mvol_R0013: tRNA-Ser [K14233]
* Mvol_R0034: tRNA-Thr [K14234]
* Mvol_R0035: tRNA-Thr [K14234]
* Mvol_R0020: tRNA-Trp [K14235]
* Mvol_R0037: tRNA-Tyr [K14236]
* Mvol_R0047: tRNA-Val [K14237]
* Mvol_R0018: tRNA-Val [K14237]
* Mvol_R0019: tRNA-Val [K14237]
* Mvol_R0010: tRNA-Sec [K14238]
